16bestgem Fragilariopsis cylindrus, a genome-scale metabolic model of Fragilariopsis cylindrus: subsystems with one or two reactions (part 1 of 9)

1. indole-3-ethanol:NAD+ oxidoreductase
   H+ + NADH + (indol-3-yl)acetaldehyde → (indol-3-yl)ethanol + NAD+  (cytosol)
   Genes: FRACYDRAFT_205653
2. putative aspartate aminotransferase
   L-tryptophan + 2-oxoglutarate ⇌ (indol-3-yl)pyruvate + L-glutamate  (cytosol)
   Genes: (FRACYDRAFT_209612 and FRACYDRAFT_170472) or (FRACYDRAFT_238714) or (FRACYDRAFT_273803) or (FRACYDRAFT_179232) or (FRACYDRAFT_170472) or (FRACYDRAFT_193396) or (FRACYDRAFT_209612)
Subsystem: L-tryptophan degradation VIII (to tryptophol)

1. 2'-deoxymugineic acid:NAD+ 3''-oxidoreductase
   3''-deamino-3''-oxonicotianamine + NAD(P)H + H+ → 2'-deoxymugineate + NAD(P)+  (cytosol)
   Genes: FRACYDRAFT_209945
2. methionine adenosyltransferase
   ATP + L-methionine + H2O → S-adenosyl-L-methionine + phosphate + diphosphate  (cytosol)
   Genes: (FRACYDRAFT_206912 and FRACYDRAFT_271944) or (FRACYDRAFT_271944) or (FRACYDRAFT_206912) or (FRACYDRAFT_160971)
Subsystem: 2'-deoxymugineic acid phytosiderophore biosynthesis

1. (S)-Malate:NADP+ oxidoreductase(oxaloacetate-decarboxylating)
   (S)-malate + NAD+ → NADH + pyruvate + CO2  (cytosol)
   Genes: (FRACYDRAFT_234724) or (FRACYDRAFT_277202) or (FRACYDRAFT_216268) or (FRACYDRAFT_208253)
Subsystem: L-malate degradation II

1. (S)-Malate:NADP+ oxidoreductase(oxaloacetate-decarboxylating)
   (S)-malate + NAD+ → NADH + pyruvate + CO2  (cytosol)
   Genes: (FRACYDRAFT_234724) or (FRACYDRAFT_277202) or (FRACYDRAFT_216268) or (FRACYDRAFT_208253)
Subsystem: L-carnitine degradation III

1. NAD-dependent glycerol-3-phosphate dehydrogenase
   glycerone phosphate + NADH + H+ → NAD+ + sn-glycerol 3-phosphate  (cytosol)
   Genes: (FRACYDRAFT_225735) or (FRACYDRAFT_180647) or (FRACYDRAFT_207939)
2. DL-glycerol 3-phosphate oxidase (misleading)
   an electron-transfer quinone + sn-glycerol 3-phosphate → an electron-transfer quinol + glycerone phosphate  (cytosol)
   Genes: (FRACYDRAFT_182784) or (FRACYDRAFT_276098) or (FRACYDRAFT_207939)
Subsystem: glycerol-3-phosphate shuttle

1. gamma-butyrobetaine dioxygenase
   γ-butyrobetaine + 2-oxoglutarate + dioxygen → L-carnitine + succinate + CO2  (cytosol)
   Genes: (FRACYDRAFT_262191) or (FRACYDRAFT_234666)
Subsystem: gamma-butyrobetaine degradation

1. 7alpha-hydroxycholest-4-en-3-one,NADPH:oxygen
   7α-hydroxycholest-4-en-3-one + a reduced [NADPH-hemoprotein reductase] + dioxygen → 7α,12α-dihydroxycholest-4-en-3-one + an oxidized [NADPH-hemoprotein reductase] + H2O  (cytosol)
   Genes: FRACYDRAFT_247905
2. Cholesterol,NADPH:oxygen oxidoreductase (7alpha-hydroxylating)
   cholesterol + a reduced [NADPH-hemoprotein reductase] + dioxygen → 7α-hydroxycholesterol + an oxidized [NADPH-hemoprotein reductase] + H2O  (cytosol)
   Genes: FRACYDRAFT_247905
Subsystem: bile acid biosynthesis, neutral pathway

1. delta-9-desaturase
   stearoyl-CoA + 2 a ferrocytochrome b5 + dioxygen + 2 H+ → oleoyl-CoA + 2 a ferricytochrome b5 + 2 H2O  (cytosol)
   Genes: (FRACYDRAFT_207407) or (FRACYDRAFT_138896) or (FRACYDRAFT_208053 and FRACYDRAFT_238138 and FRACYDRAFT_267824)
Subsystem: oleate biosynthesis II (animals and fungi)

1. n-tetradecanoyl-CoA, NADH:O2 oxidoreductase [11-(Z) desaturating]
   2 a ferrocytochrome b5 + dioxygen + 2 H+ + myristoyl-CoA → (11Z)-tetradecenoyl-CoA + 2 a ferricytochrome b5 + 2 H2O  (cytosol)
   Genes: (FRACYDRAFT_138486) or (FRACYDRAFT_261004)
2. palmitoyl-CoA Z11-desaturase
   palmitoyl-CoA + 2 a ferrocytochrome b5 + dioxygen + 2 H+ → (11Z)-hexadecenoyl-CoA + 2 a ferricytochrome b5 + 2 H2O  (cytosol)
   Genes: (FRACYDRAFT_138486) or (FRACYDRAFT_261004)
Subsystem: Spodoptera littoralis pheromone biosynthesis

1. crepenynate synthase
   a [glycerolipid]-linoleate + dioxygen + 2 a ferrocytochrome b5 + 2 H+ → a [glycerolipid]-crepenynate + 2 a ferricytochrome b5 + 2 H2O  (cytosol)
   Genes: (FRACYDRAFT_178606 and FRACYDRAFT_277802) or (FRACYDRAFT_138896)
Subsystem: crepenynate biosynthesis

1. Formate:NAD+ oxidoreductase
   formate + NAD+ ⇌ CO2 + NADH  (cytosol)
   Genes: FRACYDRAFT_239394 and FRACYDRAFT_244957 and FRACYDRAFT_259880 and FRACYDRAFT_261011
Subsystem: formate oxidation to CO2

1. Formate:NAD+ oxidoreductase
   formate + NAD+ ⇌ CO2 + NADH  (cytosol)
   Genes: FRACYDRAFT_239394 and FRACYDRAFT_244957 and FRACYDRAFT_259880 and FRACYDRAFT_261011
Subsystem: oxalate degradation III

1. Formate:NAD+ oxidoreductase
   formate + NAD+ ⇌ CO2 + NADH  (cytosol)
   Genes: FRACYDRAFT_239394 and FRACYDRAFT_244957 and FRACYDRAFT_259880 and FRACYDRAFT_261011
2. Oxalate:CoA ligase (AMP-forming)
   CoA + oxalate + ATP → oxalyl-CoA + diphosphate + AMP  (cytosol)
   Genes: FRACYDRAFT_225387 and FRACYDRAFT_226782
Subsystem: oxalate degradation VI

1. branched-chain amino acid aminotransferase II
   L-valine + 2-oxoglutarate ⇌ L-glutamate + 3-methyl-2-oxobutanoate  (cytosol)
   Genes: (FRACYDRAFT_247568) or (FRACYDRAFT_275677) or (FRACYDRAFT_246460) or (FRACYDRAFT_259813)
2. putative 2-oxoisovalerate dehydrogenase subunit alpha
   3-methyl-2-oxobutanoate + CoA + NAD+ → isobutanoyl-CoA + CO2 + NADH  (cytosol)
   Genes: (FRACYDRAFT_208648) or (FRACYDRAFT_178096) or (FRACYDRAFT_186364)
Subsystem: even iso-branched-chain fatty acid biosynthesis

1. methylmalonate-semialdehyde dehydrogenase
   methylmalonate semialdehyde + CoA + NAD+ + H2O → propanoyl-CoA + hydrogencarbonate + NADH + H+  (cytosol)
   Genes: (FRACYDRAFT_271941) or (FRACYDRAFT_291598) or (FRACYDRAFT_140283)
Subsystem: 2,4-dinitrotoluene degradation

1. heme oxygenase
   protoheme + 3 dioxygen + 6 a reduced ferredoxin [iron-sulfur] cluster + 8 H+ → (Z,Z)-biliverdin-IX α + Fe2+ + carbon monoxide + 6 an oxidized ferredoxin [iron-sulfur] cluster + 3 H2O  (cytosol)
   Genes: (FRACYDRAFT_249291 and FRACYDRAFT_291489) or (FRACYDRAFT_291489) or (FRACYDRAFT_269243) or (FRACYDRAFT_249291) or (FRACYDRAFT_250137)
2. (3Z)-phytochromobilin:ferredoxin oxidoreductase
   (Z,Z)-biliverdin-IX α + 2 a reduced ferredoxin [iron-sulfur] cluster + 2 H+ → (3Z)-phytochromobilin + 2 an oxidized ferredoxin [iron-sulfur] cluster  (cytosol)
   Genes: FRACYDRAFT_269134
Subsystem: phytochromobilin biosynthesis

1. Aminoacetic acid:oxygen oxidoreductase (deaminating)
   glycine + H2O + dioxygen → glyoxylate + ammonium + hydrogen peroxide  (cytosol)
   Genes: FRACYDRAFT_206086
2. 3-isopropylmalate dehydrogenase
   3-ethylmalate + NAD+ → 2-oxovalerate + CO2 + NADH  (cytosol)
   Genes: FRACYDRAFT_275954
Subsystem: butanol and isobutanol biosynthesis (engineered)

1. transcriptional coactivator/pterin dehydratase
   a 4a-hydroxytetrahydropteridine → a 6,7-dihydropteridine + H2O  (cytosol)
   Genes: (FRACYDRAFT_212618) or (FRACYDRAFT_164417)
2. 5,6,7,8-tetrahydropteridine:NADH+ oxidoreductase
   a 6,7-dihydropteridine + NAD(P)H + H+ → a 5,6,7,8-tetrahydropteridine + NAD(P)+  (cytosol)
   Genes: FRACYDRAFT_225343
Subsystem: tetrahydropteridine recycling

1. Phosphoadenosine phosphosulfate reductase
   3'-phosphoadenylyl-sulfate + a reduced thioredoxin → adenosine 3',5'-bisphosphate + sulfite + an oxidized thioredoxin + 2 H+  (cytosol)
   Genes: FRACYDRAFT_211685
2. hydrogen-sulfide:NADP+ oxidoreductase
   sulfite + 3 NADPH + 5 H+ → hydrogen sulfide + 3 NADP+ + 3 H2O  (cytosol)
   Genes: (FRACYDRAFT_172194) or (FRACYDRAFT_231878)
Subsystem: assimilatory sulfate reduction I

1. rxn02280
   2 monodehydroascorbate radical → L-ascorbate + dehydroascorbate + 2 H+  (cytosol)
2. putative dehydroascorbate reductase
   dehydroascorbate + 2 glutathione → L-ascorbate + glutathione disulfide  (cytosol)
   Genes: (FRACYDRAFT_197737) or (FRACYDRAFT_260823) or (FRACYDRAFT_229440) or (FRACYDRAFT_184106)
Subsystem: ascorbate glutathione cycle

1. 1,3-beta-glucan synthase
   UDP-α-D-glucose + a 1,3-β-D-glucan → a 1,3-β-D-glucan + UDP  (cytosol)
   Genes: (FRACYDRAFT_248129) or (FRACYDRAFT_261303)
Subsystem: 1,3-beta-D-glucan biosynthesis

1. L-2-Aminoadipate:2-oxoglutarate aminotransferase
   L-2-aminoadipate + 2-oxoglutarate ⇌ L-glutamate + 2-oxoadipate  (cytosol)
   Genes: (FRACYDRAFT_186048) or (FRACYDRAFT_190993)
2. Homoisocitrate hydro-lyase
   cis-homoaconitate + H2O → (1R,2S)-homoisocitrate  (cytosol)
   Genes: FRACYDRAFT_223273
Subsystem: L-lysine biosynthesis V

1. putative 3-methyl-2-oxobutanoate hydroxymethyltransferase
   5,10-methylene-tetrahydromethanopterin + 3-methyl-2-oxobutanoate + H2O → 2-dehydropantoate + tetrahydromethanopterin  (cytosol)
   Genes: (FRACYDRAFT_226968) or (FRACYDRAFT_224973) or (FRACYDRAFT_184794)
2. ketopantoate reductase
   2-dehydropantoate + NADPH + H+ → NADP+ + (R)-pantoate  (cytosol)
   Genes: (FRACYDRAFT_250520) or (FRACYDRAFT_186364) or (FRACYDRAFT_184794) or (FRACYDRAFT_180278) or (FRACYDRAFT_246694)
Subsystem: phosphopantothenate biosynthesis III (archaebacteria)

1. 2-isopropylmalate synthase
   acetyl-CoA + 3-methyl-2-oxobutanoate + H2O → (2S)-2-isopropylmalate + CoA + H+  (cytosol)
   Genes: (FRACYDRAFT_157093) or (FRACYDRAFT_277320)
2. 2-Oxo-4-methyl-3-carboxypentanoate decarboxylation
   H+ + (2S)-2-isopropyl-3-oxosuccinate → 4-methyl-2-oxopentanoate + CO2  (cytosol)
Subsystem: 3-methylbutanol biosynthesis (engineered)

1. 2-oxoglutarate dehydrogenase complex protein
   2-oxoadipate + NAD+ + CoA → CO2 + NADH + glutaryl-CoA  (cytosol)
   Genes: (FRACYDRAFT_269253) or (FRACYDRAFT_232580)
2. 2-aminomuconate aminohydrolase
   H2O + (2Z,4E)-2-aminomuconate → (3E)-2-oxohex-3-enedioate + ammonium  (cytosol)
   Genes: (FRACYDRAFT_202664 and FRACYDRAFT_195973) or (FRACYDRAFT_160918)
Subsystem: 2-amino-3-carboxymuconate semialdehyde degradation to glutaryl-CoA

1. 2-nitropropane dioxygenase
   aci-nitroethane + dioxygen + FMNH2 → acetaldehyde + nitrite + H2O + FMN + 2 H+  (cytosol)
   Genes: FRACYDRAFT_267984 and FRACYDRAFT_248431
2. ammonium-hydroxide:NADP+ oxidoreductase
   nitrite + 3 NAD(P)H + 5 H+ → ammonium + 3 NAD(P)+ + 2 H2O  (cytosol)
   Genes: (FRACYDRAFT_264674) or (FRACYDRAFT_200565) or (FRACYDRAFT_217304)
Subsystem: alkylnitronates degradation

1. [methionine synthase] reductase
   2 S-adenosyl-L-methionine + 2 cob(II)alamin-[methionine synthase] + NADPH → 2 methylcob(III)alamin-[methionine synthase] + 2 S-adenosyl-L-homocysteine + NADP+ + H+  (cytosol)
   Genes: (FRACYDRAFT_267910 and FRACYDRAFT_155391) or (FRACYDRAFT_155391) or (FRACYDRAFT_267910) or (FRACYDRAFT_271841)
2. ATP:cob(I)alamin adenosyltransferase
   cob(I)alamin-[corrinoid adenosyltranferase] + ATP → adenosylcob(III)alamin-[corrinoid adenosyltranferase] + triphosphate  (cytosol)
   Genes: FRACYDRAFT_197566
Subsystem: cobalamin salvage (eukaryotic)

1. Trimethylaminoacetate:L-homosysteine S-methyltransferase
   L-homocysteine + glycine betaine → L-methionine + N,N-dimethylglycine  (cytosol)
   Genes: FRACYDRAFT_199970
2. serine hydroxymethyltransferase
   L-serine + a tetrahydrofolate ⇌ glycine + a 5,10-methylenetetrahydrofolate + H2O  (cytosol)
   Genes: (FRACYDRAFT_252263 and FRACYDRAFT_239548 and FRACYDRAFT_291505) or (FRACYDRAFT_277738) or (FRACYDRAFT_291505) or (FRACYDRAFT_252263 and FRACYDRAFT_239548)
Subsystem: glycine betaine degradation II (mammalian)

1. S-adenosyl-L-methionine:mRNA (nucleoside-2'-O-)-methyltransferase
   S-adenosyl-L-methionine + a 5'-(N7-methyl 5'-triphosphoguanosine)-(ribonucleotide)-[mRNA] → a 5'-(N7-methyl 5'-triphosphoguanosine)-(2'-O-methyl-ribonucleotide)-[mRNA] + S-adenosyl-L-homocysteine + H+  (cytosol)
   Genes: (FRACYDRAFT_270607) or (FRACYDRAFT_224010)
Subsystem: mRNA capping II

1. 2.1.1.79-RXN
   S-adenosyl-L-methionine + a [phospholipid] cis-olefinic fatty acid → a [phospholipid] fatty acid containing cyclopropane + S-adenosyl-L-homocysteine + H+  (cytosol)
   Genes: FRACYDRAFT_184900
Subsystem: cyclopropane fatty acid (CFA) biosynthesis

1. 1-acyl-sn-glycero-3-phosphocholine acyltransferase
   an acyl-CoA + a 2-lysophosphatidylcholine ⇌ a phosphatidylcholine + CoA  (cytosol)
   Genes: (FRACYDRAFT_208289) or (FRACYDRAFT_259829) or (FRACYDRAFT_233577)
Subsystem: phosphatidylcholine biosynthesis VII

1. acyl-CoA:long-chain-alcohol O-acyltransferase
   a long-chain fatty acyl-CoA + a long-chain fatty alcohol → CoA + a long-chain alcohol--long-chain acyl wax ester  (cytosol)
   Genes: (FRACYDRAFT_276226) or (FRACYDRAFT_232054) or (FRACYDRAFT_242246)
Subsystem: wax esters biosynthesis I

1. long-chain acyl-CoA synthetase
   a long-chain fatty acid + CoA + ATP → a long-chain fatty acyl-CoA + diphosphate + AMP  (cytosol)
   Genes: (FRACYDRAFT_232637) or (FRACYDRAFT_229452 and FRACYDRAFT_215629 and FRACYDRAFT_250536) or (FRACYDRAFT_206834) or (FRACYDRAFT_151285) or (FRACYDRAFT_235752) or (FRACYDRAFT_208444) or (FRACYDRAFT_192057) or (FRACYDRAFT_186644 and FRACYDRAFT_173378) or (FRACYDRAFT_259065) or (FRACYDRAFT_269974) or (FRACYDRAFT_226782) or (FRACYDRAFT_262994)
2. acyl-CoA:long-chain-alcohol O-acyltransferase
   a long-chain fatty acyl-CoA + a long-chain fatty alcohol → CoA + a long-chain alcohol--long-chain acyl wax ester  (cytosol)
   Genes: (FRACYDRAFT_276226) or (FRACYDRAFT_232054) or (FRACYDRAFT_242246)
Subsystem: wax esters biosynthesis II

1. phytochelatin synthase
   a phytochelatin + glutathione → a phytochelatin + glycine  (cytosol)
   Genes: (FRACYDRAFT_188827 and FRACYDRAFT_208526) or (FRACYDRAFT_208526)
Subsystem: phytochelatins biosynthesis

1. dolichyl-phosphate-mannose-protein mannosyltransferase
   a dolichyl β-D-mannosyl phosphate + a [protein]-(L-serine/L-threonine) → a dolichyl phosphate + a 3-O-(α-D-mannosyl)-(Ser/Thr)-[protein] + H+  (cytosol)
   Genes: (FRACYDRAFT_261209) or (FRACYDRAFT_232330) or (FRACYDRAFT_145533) or (FRACYDRAFT_225189) or (FRACYDRAFT_183870) or (FRACYDRAFT_247580)
2. GDP-Man:DolP mannosyltransferase
   GDP-α-D-mannose + a dolichyl phosphate → a dolichyl β-D-mannosyl phosphate + GDP  (cytosol)
   Genes: (FRACYDRAFT_232330) or (FRACYDRAFT_183870) or (FRACYDRAFT_267237)
Subsystem: protein O-mannosylation III (mammals, core M3)

1. dolichyl-phosphate-mannose-protein mannosyltransferase
   a dolichyl β-D-mannosyl phosphate + a [protein]-(L-serine/L-threonine) → a dolichyl phosphate + a 3-O-(α-D-mannosyl)-(Ser/Thr)-[protein] + H+  (cytosol)
   Genes: (FRACYDRAFT_261209) or (FRACYDRAFT_232330) or (FRACYDRAFT_145533) or (FRACYDRAFT_225189) or (FRACYDRAFT_183870) or (FRACYDRAFT_247580)
2. GDP-Man:DolP mannosyltransferase
   GDP-α-D-mannose + a dolichyl phosphate → a dolichyl β-D-mannosyl phosphate + GDP  (cytosol)
   Genes: (FRACYDRAFT_232330) or (FRACYDRAFT_183870) or (FRACYDRAFT_267237)
Subsystem: protein O-mannosylation I (yeast)

1. dolichyl-phosphate-mannose-protein mannosyltransferase
   a dolichyl β-D-mannosyl phosphate + a [protein]-(L-serine/L-threonine) → a dolichyl phosphate + a 3-O-(α-D-mannosyl)-(Ser/Thr)-[protein] + H+  (cytosol)
   Genes: (FRACYDRAFT_261209) or (FRACYDRAFT_232330) or (FRACYDRAFT_145533) or (FRACYDRAFT_225189) or (FRACYDRAFT_183870) or (FRACYDRAFT_247580)
2. GDP-Man:DolP mannosyltransferase
   GDP-α-D-mannose + a dolichyl phosphate → a dolichyl β-D-mannosyl phosphate + GDP  (cytosol)
   Genes: (FRACYDRAFT_232330) or (FRACYDRAFT_183870) or (FRACYDRAFT_267237)
Subsystem: protein O-mannosylation II (mammals, core M1 and core M2)

1. UDP-galactose:glycoprotein-N-acetyl-D-galactosamine 3-beta-D-galactosyltransferase
   UDP-α-D-galactose + a Tn antigen → core 1 + UDP + H+  (cytosol)
   Genes: (FRACYDRAFT_276786) or (FRACYDRAFT_241345) or (FRACYDRAFT_276786 and FRACYDRAFT_182810 and FRACYDRAFT_151528 and FRACYDRAFT_151906) or (FRACYDRAFT_182810 and FRACYDRAFT_151528 and FRACYDRAFT_151906) or (FRACYDRAFT_182810)
2. CMP-N-acetylneuraminate:beta-D-galactoside alpha-(2->3)-N-acetylneuraminyl-transferase
   CMP-N-acetyl-β-neuraminate + core 1 → a sialyl-T-antigen + CMP + H+  (cytosol)
   Genes: FRACYDRAFT_211609
Subsystem: mucin core 1 and core 2 O-glycosylation

1. UDPgalactose:myo-inositol 1-alpha-D-galactosyltransferase
   UDP-α-D-galactose + myo-inositol → H+ + galactinol + UDP  (cytosol)
   Genes: FRACYDRAFT_232220 and FRACYDRAFT_237985 and FRACYDRAFT_236304 and FRACYDRAFT_238756
2. 1-alpha-D-Galactosyl-myo-inositol:sucrose
   galactinol + sucrose → myo-inositol + raffinose  (cytosol)
   Genes: FRACYDRAFT_269546
Subsystem: stachyose biosynthesis

1. UDPgalactose:myo-inositol 1-alpha-D-galactosyltransferase
   UDP-α-D-galactose + myo-inositol → H+ + galactinol + UDP  (cytosol)
   Genes: FRACYDRAFT_232220 and FRACYDRAFT_237985 and FRACYDRAFT_236304 and FRACYDRAFT_238756
2. 1-alpha-D-Galactosyl-myo-inositol:sucrose
   galactinol + sucrose → myo-inositol + raffinose  (cytosol)
   Genes: FRACYDRAFT_269546
Subsystem: lychnose and isolychnose biosynthesis

1. UDPgalactose:myo-inositol 1-alpha-D-galactosyltransferase
   UDP-α-D-galactose + myo-inositol → H+ + galactinol + UDP  (cytosol)
   Genes: FRACYDRAFT_232220 and FRACYDRAFT_237985 and FRACYDRAFT_236304 and FRACYDRAFT_238756
2. 1-alpha-D-Galactosyl-myo-inositol:sucrose
   galactinol + sucrose → myo-inositol + raffinose  (cytosol)
   Genes: FRACYDRAFT_269546
Subsystem: stellariose and mediose biosynthesis

1. putative galactosylxylosyl protein 3-beta-galactosyltransferase
   UDP-α-D-galactose + a 3-O-[β-D-galactosyl-(1→4)-β-D-xylosyl]-L-seryl-[protein] → a 3-O-[β-D-galactosyl-(1→3)-β-D-galactosyl-(1→4)-β-D-xylosyl]-L-seryl-[protein] + UDP + H+  (cytosol)
   Genes: FRACYDRAFT_238620
2. UDP-D-xylose:core protein beta-D-xylosyltransferase
   UDP-α-D-xylose + a [protein]-L-serine → a 3-O-(β-D-xylosyl)-L-seryl-[protein] + UDP + H+  (cytosol)
   Genes: FRACYDRAFT_187676 and FRACYDRAFT_163496
Subsystem: glycosaminoglycan-protein linkage region biosynthesis

1. N-acetylgalactosaminyltransferase I
   a 3-O-[β-D-GlcA-(1→3)-β-D-Gal-(1→3)-β-D-Gal-(1→4)-β-D-Xyl]-[core protein] + UDP-N-acetyl-α-D-galactosamine → a 3-O-[β-D-GalNAc-(1→4)-β-D-GlcA-(1→3)-β-D-Gal-(1→3)-β-D-Gal-(1→4)-β-D-Xyl]-L-seryl-[protein] + H+ + UDP  (cytosol)
   Genes: FRACYDRAFT_160829 and FRACYDRAFT_270352
Subsystem: chondroitin biosynthesis

1. GDP-mannose:glycolipid 1,6-alpha-D-mannosyltransferase
   GDP-α-D-mannose + Man8(GlcNAc)2-[protein] (isomer 8A1,2,3B1,3) → Man9GlcNAc2-[protein] (isomer 9A1,2,3,4B1,3) + GDP + H+  (cytosol)
   Genes: (FRACYDRAFT_158588) or (FRACYDRAFT_247580) or (FRACYDRAFT_244326 and FRACYDRAFT_247943 and FRACYDRAFT_247580)
Subsystem: protein N-glycosylation processing of proteins targeted for retention in cellular organelles (cis-Golgi, yeast)

1. GDP-mannose:glycolipid 1,6-alpha-D-mannosyltransferase
   GDP-α-D-mannose + Man8(GlcNAc)2-[protein] (isomer 8A1,2,3B1,3) → Man9GlcNAc2-[protein] (isomer 9A1,2,3,4B1,3) + GDP + H+  (cytosol)
   Genes: (FRACYDRAFT_158588) or (FRACYDRAFT_247580) or (FRACYDRAFT_244326 and FRACYDRAFT_247943 and FRACYDRAFT_247580)
2. RXN-22688
   45 GDP-α-D-mannose + [α-D-Man-(1→6)]10-(Man9GlcNAc2-[protein] → [α-D-Man-(1→6)]60-(Man9GlcNAc2-[protein] + 45 GDP + 45 H+  (cytosol)
   Genes: FRACYDRAFT_180986
Subsystem: protein N-glycosylation processing of mannoproteins (cis-Golgi, yeast)

1. GalT
   UDP-α-D-galactose + an N-acetyl-β-D-glucosaminyl-R → a type 2 histo-blood group antigen precursor disaccharide + H+ + UDP  (cytosol)
   Genes: FRACYDRAFT_159082
2. (Lea)-dependent (alpha-3/4)-fucosyltransferase
   GDP-β-L-fucose + a type 1 histo-blood group antigen precursor disaccharide → a Lewis a epitope + GDP + H+  (cytosol)
   Genes: (FRACYDRAFT_169403 and FRACYDRAFT_291658 and FRACYDRAFT_261203) or (FRACYDRAFT_161772)
Subsystem: biosynthesis of Lewis epitopes (H. pylori)

1. GalT
   UDP-α-D-galactose + an N-acetyl-β-D-glucosaminyl-R → a type 2 histo-blood group antigen precursor disaccharide + H+ + UDP  (cytosol)
   Genes: FRACYDRAFT_159082
Subsystem: ABH and Lewis epitopes biosynthesis from type 2 precursor disaccharide

1. UDP-D-galacturonate:1,4-alpha-poly-D-galacturonate
   a homogalacturonan + UDP-α-D-galacturonate → a homogalacturonan + UDP  (cytosol)
   Genes: (FRACYDRAFT_141572 and FRACYDRAFT_235036) or (FRACYDRAFT_226628) or (FRACYDRAFT_246486 and FRACYDRAFT_241530 and FRACYDRAFT_262972)
Subsystem: homogalacturonan biosynthesis

1. 1,2-diacylglycerol 3-beta-galactosyltransferase
   UDP-α-D-galactose + a 1,2-diacyl-sn-glycerol → a 1,2-diacyl-3-O-(β-D-galactopyranosyl)-sn-glycerol + UDP + H+  (cytosol)
   Genes: (FRACYDRAFT_198887 and FRACYDRAFT_275442) or (FRACYDRAFT_270020)
2. DGD1
   UDP-α-D-galactose + a 1,2-diacyl-3-O-(β-D-galactopyranosyl)-sn-glycerol → H+ + an α,β-digalactosyldiacylglycerol + UDP  (cytosol)
   Genes: (FRACYDRAFT_138778 and FRACYDRAFT_138536) or (FRACYDRAFT_194825) or (FRACYDRAFT_138778 and FRACYDRAFT_194825 and FRACYDRAFT_138536) or (FRACYDRAFT_249083)
Subsystem: galactolipid biosynthesis I

1. Phytoene synthase
   2 geranylgeranyl diphosphate → diphosphate + prephytoene diphosphate  (cytosol)
   Genes: (FRACYDRAFT_291469) or (FRACYDRAFT_264173) or (FRACYDRAFT_233859) or (FRACYDRAFT_209449)
Subsystem: neurosporene biosynthesis

1. Phytoene synthase
   2 geranylgeranyl diphosphate → diphosphate + prephytoene diphosphate  (cytosol)
   Genes: (FRACYDRAFT_291469) or (FRACYDRAFT_264173) or (FRACYDRAFT_233859) or (FRACYDRAFT_209449)
Subsystem: lycopadiene biosynthesis

1. 4-hydroxybenzoate polyprenyl transferase
   all-trans-nonaprenyl diphosphate + 4-Hydroxybenzoate → 4-hydroxy-3-nonaprenylbenzoate + diphosphate  (cytosol)
   Genes: FRACYDRAFT_179175
2. MPBQ/MSBQ methyltransferase
   S-adenosyl-L-methionine + 2-methyl-6-all-trans-nonaprenyl-1,4-benzoquinol → plastoquinol-9 + S-adenosyl-L-homocysteine + H+  (cytosol)
   Genes: (FRACYDRAFT_238951) or (FRACYDRAFT_277748)
Subsystem: plastoquinol-9 biosynthesis II

1. L-Phenylalanine(L-histidine):pyruvate aminotransferase
   L-phenylalanine + pyruvate ⇌ 3-phenyl-2-oxopropanoate + L-alanine  (cytosol)
   Genes: (FRACYDRAFT_190993) or (FRACYDRAFT_195837) or (FRACYDRAFT_157973)
Subsystem: L-homophenylalanine biosynthesis

1. 2'-phospho-[ligated tRNA]:NAD+ phosphotransferase
   a 2'-phospho-[ligated tRNA] + NAD+ → a spliced tRNA + ADP ribose 1'',2''-cyclic phosphate + nicotinamide  (cytosol)
   Genes: (FRACYDRAFT_142575) or (FRACYDRAFT_226008) or (FRACYDRAFT_180972) or (FRACYDRAFT_182034 and FRACYDRAFT_142575) or (FRACYDRAFT_269739)
2. splicing endonuclease
   a polycistronic tRNA precursor → a 5'-half-tRNA molecule with a 2',3'-cyclic phosphate end + a 3'-half-tRNA molecule with a 5'-OH end + a tRNA intron with a 2',3'-cyclic phosphate and a 5'-hydroxyl terminus  (cytosol)
   Genes: FRACYDRAFT_234071
Subsystem: tRNA splicing I

1. ATP:nicotinamide-nucleotide adenylyltransferase
   H+ + β-nicotinamide D-ribonucleotide + ATP → NAD+ + diphosphate  (cytosol)
   Genes: (FRACYDRAFT_184786) or (FRACYDRAFT_195398)
Subsystem: NAD biosynthesis III (from nicotinamide)

1. ATP:nicotinamide-nucleotide adenylyltransferase
   H+ + β-nicotinamide D-ribonucleotide + ATP → NAD+ + diphosphate  (cytosol)
   Genes: (FRACYDRAFT_184786) or (FRACYDRAFT_195398)
Subsystem: NAD salvage pathway IV (from nicotinamide riboside)

1. putative fucokinase
   L-fucopyranose + ATP → β-L-fucose 1-phosphate + ADP + H+  (cytosol)
   Genes: FRACYDRAFT_232262
2. GDP fucose pyrophosphorylase
   β-L-fucose 1-phosphate + GTP + H+ → GDP-β-L-fucose + diphosphate  (cytosol)
   Genes: FRACYDRAFT_232262
Subsystem: GDP-L-fucose biosynthesis II (from L-fucose)

1. CTP:D-ribitol-5-phosphate cytidylyltransferase
   CTP + D-ribitol 5-phosphate + H+ → CDP-ribitol + diphosphate  (cytosol)
   Genes: FRACYDRAFT_154303
Subsystem: poly(ribitol phosphate) wall teichoic acid biosynthesis II (S. aureus)

1. CTP:D-ribitol-5-phosphate cytidylyltransferase
   CTP + D-ribitol 5-phosphate + H+ → CDP-ribitol + diphosphate  (cytosol)
   Genes: FRACYDRAFT_154303
2. ATP:choline phosphotransferase
   choline + ATP → H+ + phosphocholine + ADP  (cytosol)
   Genes: (FRACYDRAFT_151285) or (FRACYDRAFT_241315) or (FRACYDRAFT_180508) or (FRACYDRAFT_165307) or (FRACYDRAFT_165007 and FRACYDRAFT_269476) or (FRACYDRAFT_165007 and FRACYDRAFT_165307 and FRACYDRAFT_155370 and FRACYDRAFT_269476)
Subsystem: type IV lipoteichoic acid biosynthesis (S. pneumoniae)

1. CTP:D-ribitol-5-phosphate cytidylyltransferase
   CTP + D-ribitol 5-phosphate + H+ → CDP-ribitol + diphosphate  (cytosol)
   Genes: FRACYDRAFT_154303
Subsystem: poly(ribitol phosphate) wall teichoic acid biosynthesis I (B. subtilis)

1. CTP:D-ribitol-5-phosphate cytidylyltransferase
   CTP + D-ribitol 5-phosphate + H+ → CDP-ribitol + diphosphate  (cytosol)
   Genes: FRACYDRAFT_154303
Subsystem: alpha-dystroglycan glycosylation

1. CDP-diacylglycerol--inositol 3-phosphatidyltransferase
   a CDP-diacylglycerol + myo-inositol → a 1-phosphatidyl-1D-myo-inositol + CMP + H+  (cytosol)
   Genes: FRACYDRAFT_212958
Subsystem: phosphatidylinositol biosynthesis II (eukaryotes)

1. selenide water dikinase
   H2O + selenide + ATP → selenophosphate + phosphate + AMP  (cytosol)
   Genes: (FRACYDRAFT_260901) or (FRACYDRAFT_261793) or (FRACYDRAFT_260901 and FRACYDRAFT_228459) or (FRACYDRAFT_228459)
2. serine-tRNA ligase
   a tRNAsec + ATP + L-serine → an L-seryl-[tRNAsec] + diphosphate + AMP  (cytosol)
   Genes: (FRACYDRAFT_168292) or (FRACYDRAFT_177631 and FRACYDRAFT_194370) or (FRACYDRAFT_182285) or (FRACYDRAFT_185157)
Subsystem: L-selenocysteine biosynthesis I (bacteria)

1. branched-chain amino acid aminotransferase II
   L-isoleucine + 2-oxoglutarate ⇌ L-glutamate + (3S)-3-methyl-2-oxopentanoate  (cytosol)
   Genes: (FRACYDRAFT_247568) or (FRACYDRAFT_275677) or (FRACYDRAFT_246460) or (FRACYDRAFT_259813)
2. (S)-3-methyl-2-oxopentanoate dehydrogenase (acylating)
   (3S)-3-methyl-2-oxopentanoate + NAD+ + CoA ⇌ (2S)-2-methylbutanoyl-CoA + NADH + CO2  (cytosol)
   Genes: (FRACYDRAFT_208648) or (FRACYDRAFT_178096) or (FRACYDRAFT_186364)
Subsystem: anteiso-branched-chain fatty acid biosynthesis

1. branched-chain amino acid aminotransferase II
   L-leucine + 2-oxoglutarate ⇌ L-glutamate + 4-methyl-2-oxopentanoate  (cytosol)
   Genes: (FRACYDRAFT_247568) or (FRACYDRAFT_275677) or (FRACYDRAFT_246460) or (FRACYDRAFT_259813)
2. 4-methyl-2-oxopentanoate dehydrogenase (acylating)
   4-methyl-2-oxopentanoate + CoA + NAD+ → 3-methylbutanoyl-CoA + CO2 + NADH  (cytosol)
   Genes: (FRACYDRAFT_208648) or (FRACYDRAFT_178096) or (FRACYDRAFT_186364)
Subsystem: odd iso-branched-chain fatty acid biosynthesis

1. 3-Dehydroquinate hydro-lyase
   3-dehydroquinate ⇌ H2O + 3-dehydroshikimate  (cytosol)
   Genes: (FRACYDRAFT_234949) or (FRACYDRAFT_291510)
Subsystem: quinate degradation II

1. 3-Dehydroquinate hydro-lyase
   3-dehydroquinate ⇌ H2O + 3-dehydroshikimate  (cytosol)
   Genes: (FRACYDRAFT_234949) or (FRACYDRAFT_291510)
Subsystem: quinate degradation I

1. 3-Dehydroquinate hydro-lyase
   3-dehydroquinate ⇌ H2O + 3-dehydroshikimate  (cytosol)
   Genes: (FRACYDRAFT_234949) or (FRACYDRAFT_291510)
Subsystem: gallate biosynthesis

1. 3-deoxy-7-phosphoheptulonate synthase
   D-erythrose 4-phosphate + H2O + phosphoenolpyruvate ⇌ 3-deoxy-D-arabino-heptulosonate 7-phosphate + phosphate  (cytosol)
   Genes: (FRACYDRAFT_167448 and FRACYDRAFT_276164) or (FRACYDRAFT_276164) or (FRACYDRAFT_167448)
2. 3-dehydroquinate synthase
   3-deoxy-D-arabino-heptulosonate 7-phosphate → 3-dehydroquinate + phosphate  (cytosol)
   Genes: (FRACYDRAFT_291510) or (FRACYDRAFT_233840) or (FRACYDRAFT_265401 and FRACYDRAFT_291511) or (FRACYDRAFT_234949)
Subsystem: 3-dehydroquinate biosynthesis I

1. rxn03874
   (3R)-3-hydroxybutanoyl-CoA ⇌ crotonyl-CoA + H2O  (cytosol)
   Genes: FRACYDRAFT_154303
2. putative acetyl-CoA acyltransferase
   2 acetyl-CoA ⇌ acetoacetyl-CoA + CoA  (cytosol)
   Genes: (FRACYDRAFT_268162) or (FRACYDRAFT_207546) or (FRACYDRAFT_274265) or (FRACYDRAFT_207731) or (FRACYDRAFT_183437) or (FRACYDRAFT_242051) or (FRACYDRAFT_259690) or (FRACYDRAFT_271195)
Subsystem: ethylmalonyl-CoA pathway

1. rxn03874
   (3R)-3-hydroxybutanoyl-CoA ⇌ crotonyl-CoA + H2O  (cytosol)
   Genes: FRACYDRAFT_154303
2. putative acetyl-CoA acyltransferase
   2 acetyl-CoA ⇌ acetoacetyl-CoA + CoA  (cytosol)
   Genes: (FRACYDRAFT_268162) or (FRACYDRAFT_207546) or (FRACYDRAFT_274265) or (FRACYDRAFT_207731) or (FRACYDRAFT_183437) or (FRACYDRAFT_242051) or (FRACYDRAFT_259690) or (FRACYDRAFT_271195)
Subsystem: acetyl-CoA fermentation to butanoate

1. 3-hydroxybenzoate,NADH:oxygen oxidoreductase (6-hydroxylating)
   3-hydroxybenzoate + dioxygen + NADH + H+ → gentisate + H2O + NAD+  (cytosol)
   Genes: FRACYDRAFT_242785 and FRACYDRAFT_261236
Subsystem: 3-chlorobenzoate degradation III (via gentisate)

1. 3-hydroxybenzoate,NADH:oxygen oxidoreductase (6-hydroxylating)
   3-hydroxybenzoate + dioxygen + NADH + H+ → gentisate + H2O + NAD+  (cytosol)
   Genes: FRACYDRAFT_242785 and FRACYDRAFT_261236
Subsystem: m-cresol degradation

1. (R)-3-Hydroxybutanoate:NAD+ oxidoreductase
   NAD+ + (R)-3-hydroxybutanoate ⇌ acetoacetate + NADH + H+  (cytosol)
   Genes: (FRACYDRAFT_274358 and FRACYDRAFT_232706) or (FRACYDRAFT_160914) or (FRACYDRAFT_157110) or (FRACYDRAFT_229357) or (FRACYDRAFT_233855)
2. putative acetyl-CoA acyltransferase
   2 acetyl-CoA ⇌ acetoacetyl-CoA + CoA  (cytosol)
   Genes: (FRACYDRAFT_268162) or (FRACYDRAFT_207546) or (FRACYDRAFT_274265) or (FRACYDRAFT_207731) or (FRACYDRAFT_183437) or (FRACYDRAFT_242051) or (FRACYDRAFT_259690) or (FRACYDRAFT_271195)
Subsystem: ketolysis

1. Acyl-[acyl-carrier-protein]:malonyl-[acyl-carrier-protein]
   an acetyl-[acp] + a malonyl-[acp] + H+ → a soluble [acyl-carrier protein] + an acetoacetyl-[acp] + CO2  (cytosol)
   Genes: (FRACYDRAFT_271240) or (FRACYDRAFT_228745) or (FRACYDRAFT_171253) or (FRACYDRAFT_260660) or (FRACYDRAFT_271240 and FRACYDRAFT_228745) or (FRACYDRAFT_262994) or (FRACYDRAFT_291592) or (FRACYDRAFT_185617)
2. acetyl-CoA:[acyl-carrier-protein] S-acetyltransferase
   acetyl-CoA + a soluble [acyl-carrier protein] ⇌ CoA + an acetyl-[acp]  (cytosol)
   Genes: (FRACYDRAFT_166615) or (FRACYDRAFT_170993) or (FRACYDRAFT_267255)
Subsystem: superpathway of fatty acid biosynthesis initiation (E. coli)

1. splicing endonuclease
   a polycistronic tRNA precursor → a 5'-half-tRNA molecule with a 2',3'-cyclic phosphate end + a 3'-half-tRNA molecule with a 5'-OH end + a tRNA intron with a 2',3'-cyclic phosphate and a 5'-hydroxyl terminus  (cytosol)
   Genes: FRACYDRAFT_234071
Subsystem: tRNA splicing II

1. 3.1.3.46-RXN
   H2O + β-D-fructose 2,6-bisphosphate → phosphate + β-D-fructofuranose 6-phosphate  (cytosol)
   Genes: (FRACYDRAFT_260471) or (FRACYDRAFT_259153) or (FRACYDRAFT_277248) or (FRACYDRAFT_270917)
2. ATP:D-fructose-6-phosphate 2-phosphotransferase
   β-D-fructofuranose 6-phosphate + ATP → H+ + β-D-fructose 2,6-bisphosphate + ADP  (cytosol)
   Genes: (FRACYDRAFT_260471) or (FRACYDRAFT_277248) or (FRACYDRAFT_259153)
Subsystem: fructose 2,6-bisphosphate biosynthesis

1. 2-Deoxy-D-glucose 6-phosphate phosphohydrolase
   H2O + 2-deoxy-D-glucose 6-phosphate → 2-deoxy-D-glucose + phosphate  (cytosol)
   Genes: FRACYDRAFT_202604
Subsystem: 2-deoxy-D-glucose 6-phosphate degradation

1. 1-phosphatidyl-1D-myo-inositol-4,5-bisphosphate inositoltrisphosphohydrolase
   a 1-phosphatidyl-1D-myo-inositol 4,5-bisphosphate + H2O → a 1,2-diacyl-sn-glycerol + D-myo-inositol (1,4,5)-trisphosphate + H+  (cytosol)
   Genes: (FRACYDRAFT_186252 and FRACYDRAFT_203452 and FRACYDRAFT_193320) or (FRACYDRAFT_267066) or (FRACYDRAFT_186252) or (FRACYDRAFT_193320)
2. RXN-10958
   1-phosphatidyl-1D-myo-inositol 3,5-bisphosphate + H2O → a 1-phosphatidyl-1D-myo-inositol 5-phosphate + phosphate  (cytosol)
   Genes: (FRACYDRAFT_182698) or (FRACYDRAFT_141320) or (FRACYDRAFT_270607) or (FRACYDRAFT_186086) or (FRACYDRAFT_273855) or (FRACYDRAFT_158588)
Subsystem: D-myo-inositol-5-phosphate metabolism

1. Glc3Man9NAc2 oligosaccharide glucosidase
   Glc3Man9(GlcNAc)2-[protein] + H2O → Glc2Man9(GlcNAc)2-[protein] + β-D-glucopyranose  (cytosol)
   Genes: (FRACYDRAFT_269489) or (FRACYDRAFT_267942) or (FRACYDRAFT_242354) or (FRACYDRAFT_159215) or (FRACYDRAFT_159215 and FRACYDRAFT_267942 and FRACYDRAFT_239454 and FRACYDRAFT_242354)
2. endo-alpha-D-mannosidase
   GlcMan9(GlcNAc)2-[protein] + H2O → Man8(GlcNAc)2-[protein] (isomer 8A1,2,3B1,2) + D-glucosyl-α(1→3)- α-D-mannose  (cytosol)
   Genes: (FRACYDRAFT_161507) or (FRACYDRAFT_161507 and FRACYDRAFT_248379)
Subsystem: protein N-glycosylation processing phase (plants and animals)

1. Glc3Man9NAc2 oligosaccharide glucosidase
   Glc3Man9(GlcNAc)2-[protein] + H2O → Glc2Man9(GlcNAc)2-[protein] + β-D-glucopyranose  (cytosol)
   Genes: (FRACYDRAFT_269489) or (FRACYDRAFT_267942) or (FRACYDRAFT_242354) or (FRACYDRAFT_159215) or (FRACYDRAFT_159215 and FRACYDRAFT_267942 and FRACYDRAFT_239454 and FRACYDRAFT_242354)
Subsystem: protein N-glycosylation processing phase (yeast)

1. 1,4-beta-xylan xylanohydrolase
   a (1→4)-β-D-xylan + H2O → a (1->4)-β-D-xylan oligosaccharide  (cytosol)
   Genes: FRACYDRAFT_211799
2. 1,4-beta-D-xylan xylohydrolase
   a (1->4)-β-D-xylan oligosaccharide + H2O → β-D-xylopyranose  (cytosol)
   Genes: (FRACYDRAFT_237480 and FRACYDRAFT_241517 and FRACYDRAFT_232998) or (FRACYDRAFT_250065) or (FRACYDRAFT_272749 and FRACYDRAFT_232971 and FRACYDRAFT_236396 and FRACYDRAFT_250949 and FRACYDRAFT_260427) or (FRACYDRAFT_235441) or (FRACYDRAFT_235573 and FRACYDRAFT_235441)
Subsystem: (1,4)-beta-D-xylan degradation

1. 1,4-beta-xylan xylanohydrolase
   a (1→4)-β-D-xylan + H2O → a (1->4)-β-D-xylan oligosaccharide  (cytosol)
   Genes: FRACYDRAFT_211799
Subsystem: cellulose and hemicellulose degradation (cellulolosome)

1. 5-Hydroxyisourate amidohydrolase
   (S)-5-hydroxyisourate + H2O → (S)-2-oxo-4-hydroxy-4-carboxy-5-ureidoimidazoline + H+  (cytosol)
   Genes: FRACYDRAFT_174022
2. rxn04456
   H+ + (S)-2-oxo-4-hydroxy-4-carboxy-5-ureidoimidazoline → (S)-(+)-allantoin + CO2  (cytosol)
   Genes: FRACYDRAFT_174022
Subsystem: urate conversion to allantoin III

1. 5-Hydroxyisourate amidohydrolase
   (S)-5-hydroxyisourate + H2O → (S)-2-oxo-4-hydroxy-4-carboxy-5-ureidoimidazoline + H+  (cytosol)
   Genes: FRACYDRAFT_174022
2. rxn04456
   H+ + (S)-2-oxo-4-hydroxy-4-carboxy-5-ureidoimidazoline → (S)-(+)-allantoin + CO2  (cytosol)
   Genes: FRACYDRAFT_174022
Subsystem: urate conversion to allantoin I

1. 2-aminomuconate aminohydrolase
   H2O + (2Z,4E)-2-aminomuconate → (3E)-2-oxohex-3-enedioate + ammonium  (cytosol)
   Genes: (FRACYDRAFT_202664 and FRACYDRAFT_195973) or (FRACYDRAFT_160918)
Subsystem: 2-aminophenol degradation

1. 2-aminomuconate aminohydrolase
   H2O + (2Z,4E)-2-aminomuconate → (3E)-2-oxohex-3-enedioate + ammonium  (cytosol)
   Genes: (FRACYDRAFT_202664 and FRACYDRAFT_195973) or (FRACYDRAFT_160918)
Subsystem: 2-amino-3-carboxymuconate semialdehyde degradation to 2-hydroxypentadienoate

1. arsenite efflux via ATP hydrolysis
   ATP [cytosol] + arsenous acid [cytosol] + H2O [cytosol] → ADP [cytosol] + arsenous acid [extracellular] + phosphate [cytosol] + H+ [cytosol]
   Genes: (FRACYDRAFT_268898) or (FRACYDRAFT_208526) or (FRACYDRAFT_157498) or (FRACYDRAFT_188827 and FRACYDRAFT_208526) or (FRACYDRAFT_188827)
Subsystem: roxarsone degradation I

1. arsenite efflux via ATP hydrolysis
   ATP [cytosol] + arsenous acid [cytosol] + H2O [cytosol] → ADP [cytosol] + arsenous acid [extracellular] + phosphate [cytosol] + H+ [cytosol]
   Genes: (FRACYDRAFT_268898) or (FRACYDRAFT_208526) or (FRACYDRAFT_157498) or (FRACYDRAFT_188827 and FRACYDRAFT_208526) or (FRACYDRAFT_188827)
Subsystem: arsenate detoxification II

1. arsenite efflux via ATP hydrolysis
   ATP [cytosol] + arsenous acid [cytosol] + H2O [cytosol] → ADP [cytosol] + arsenous acid [extracellular] + phosphate [cytosol] + H+ [cytosol]
   Genes: (FRACYDRAFT_268898) or (FRACYDRAFT_208526) or (FRACYDRAFT_157498) or (FRACYDRAFT_188827 and FRACYDRAFT_208526) or (FRACYDRAFT_188827)
Subsystem: arsenate detoxification III (mycothiol)

1. 4-carboxymuconolactone decarboxylase
   H+ + (2-carboxy-2,5-dihydro-5-oxofuran-2-yl)-acetate → CO2 + (4,5-dihydro-5-oxofuran-2-yl)-acetate  (cytosol)
   Genes: FRACYDRAFT_217577
Subsystem: protocatechuate degradation II (ortho-cleavage pathway)

1. 4-Coumarate:CoA ligase (AMP-forming)
   4-coumarate + CoA + ATP → (E)-4-coumaroyl-CoA + AMP + diphosphate  (cytosol)
   Genes: (FRACYDRAFT_277566 and FRACYDRAFT_197871) or (FRACYDRAFT_226782)
2. putative aspartate aminotransferase
   L-tyrosine + 2-oxoglutarate ⇌ 3-(4-hydroxyphenyl)pyruvate + L-glutamate  (cytosol)
   Genes: (FRACYDRAFT_238714) or (FRACYDRAFT_238442 and FRACYDRAFT_250461) or (FRACYDRAFT_209612 and FRACYDRAFT_170472) or (FRACYDRAFT_178139) or (FRACYDRAFT_179232) or (FRACYDRAFT_273803) or (FRACYDRAFT_170472) or (FRACYDRAFT_193396) or (FRACYDRAFT_209612) or (FRACYDRAFT_191710 and FRACYDRAFT_140996)
Subsystem: rosmarinic acid biosynthesis I

1. 4-Coumarate:CoA ligase (AMP-forming)
   4-coumarate + CoA + ATP → (E)-4-coumaroyl-CoA + AMP + diphosphate  (cytosol)
   Genes: (FRACYDRAFT_277566 and FRACYDRAFT_197871) or (FRACYDRAFT_226782)
Subsystem: curcuminoid biosynthesis

1. 4-Coumarate:CoA ligase (AMP-forming)
   4-coumarate + CoA + ATP → (E)-4-coumaroyl-CoA + AMP + diphosphate  (cytosol)
   Genes: (FRACYDRAFT_277566 and FRACYDRAFT_197871) or (FRACYDRAFT_226782)
2. Naringenin chalcone isomerase
   naringenin chalcone → (2S)-naringenin  (cytosol)
   Genes: (FRACYDRAFT_244424 and FRACYDRAFT_171314 and FRACYDRAFT_269990) or (FRACYDRAFT_250447) or (FRACYDRAFT_218376) or (FRACYDRAFT_178199)
Subsystem: flavonoid di-C-glucosylation

1. 4-Coumarate:CoA ligase (AMP-forming)
   4-coumarate + CoA + ATP → (E)-4-coumaroyl-CoA + AMP + diphosphate  (cytosol)
   Genes: (FRACYDRAFT_277566 and FRACYDRAFT_197871) or (FRACYDRAFT_226782)
Subsystem: 4-coumarate degradation (aerobic)